# Cell wall organisation > cutin and suberin > cuticular lipid formation > fatty acyl in-chain hydroxylase

Organism: Calamus simplicifolius
Source: MapMan bin assignment (PLAZA 5.0)

Genes assigned to this bin (1):
- CALSI_Maker00014600

Identifier: 21.9.1.2
Parent bin: Cell wall organisation > cutin and suberin > cuticular lipid formation
